Organism: Gallus gallus. Proteins placed by automatic annotation (unreviewed entries).

Sub-pathway: S-adenosylmethioninamine from S-adenosyl-L-methionine
Step 1 of 1: adenosylmethionine decarboxylase (EC 4.1.1.50). Genes: RCJMB04_2e16 (Q5F484)
  S-adenosyl-L-methionine + H(+) = S-adenosyl 3-(methylsulfanyl)propylamine + CO2 [RHEA:15981]

Pathway: S-adenosylmethioninamine biosynthesis (amine and polyamine biosynthesis) in Gallus gallus.
